A KEGG organism pathway
Organism: Pseudemcibacter aquimaris (Prokaryotes > Bacteria > Alphaproteobacteria > Pseudemcibacter)
Projected from a reference pathway through KEGG orthologs, so not all of it need apply to this organism.

Reactions:
* Chloroacetaldehyde => Chloroacetic acid. Chloroacetaldehyde + NAD+ + H2O <=> Chloroacetic acid + NADH + H+ (R05286, EC 1.2.1.3). Catalysed by aldehyde dehydrogenase (NAD+): KW060_05790, KW060_07540.
* trans-3-Chloro-2-propene-1-ol => trans-3-Chloroallyl aldehyde. trans-3-Chloro-2-propene-1-ol + NAD+ <=> trans-3-Chloroallyl aldehyde + NADH + H+ (R05233, EC 1.1.1.1). Catalysed by alcohol dehydrogenase: KW060_07640, KW060_14085; S-(hydroxymethyl)glutathione dehydrogenase / alcohol dehydrogenase: KW060_14845.
* trans-3-Chloroallyl aldehyde => trans-3-Chloroacrylic acid. trans-3-Chloroallyl aldehyde + H2O <=> trans-3-Chloroacrylic acid + 2 H+ (R05237, EC 1.2.1.3). Catalysed by aldehyde dehydrogenase (NAD+): KW060_05790, KW060_07540.
* cis-3-Chloro-2-propene-1-ol => cis-3-Chloroallyl aldehyde. cis-3-Chloro-2-propene-1-ol + NAD+ <=> cis-3-Chloroallyl aldehyde + NADH + H+ (R05234, EC 1.1.1.1). Catalysed by alcohol dehydrogenase: KW060_07640, KW060_14085; S-(hydroxymethyl)glutathione dehydrogenase / alcohol dehydrogenase: KW060_14845.
* cis-3-Chloroallyl aldehyde => cis-3-Chloroacrylic acid. cis-3-Chloroallyl aldehyde + H2O <=> cis-3-Chloroacrylic acid + 2 H+ (R05238, EC 1.2.1.3). Catalysed by aldehyde dehydrogenase (NAD+): KW060_05790, KW060_07540.

Name of this pathway: Chloroalkane and chloroalkene degradation - Pseudemcibacter aquimaris
KEGG pathway paqi00625
Class: Metabolism > Xenobiotics biodegradation and metabolism
